Organism: Arsukibacterium ikkense. Proteins placed by automatic annotation (unreviewed entries).

Sub-pathway: L-leucine from 3-methyl-2-oxobutanoate
Step 1 of 4: 2-isopropylmalate synthase (EC 2.3.3.13). Genes: leuA (WG68_15905, A0A0M2V0E6)
  3-methyl-2-oxobutanoate + acetyl-CoA + H2O = (2S)-2-isopropylmalate + CoA + H(+) [RHEA:21524]
Step 2 of 4: 3-isopropylmalate dehydratase (EC 4.2.1.33). Genes: leuC (WG68_15915, A0A0M2V1R5), leuD (WG68_15920, A0A0M2V3U8)
  (2R,3S)-3-isopropylmalate = (2S)-2-isopropylmalate [RHEA:32287]
Step 3 of 4: 3-isopropylmalate dehydrogenase (EC 1.1.1.85). Genes: leuB (WG68_15910, A0A0M2V582)
  (2R,3S)-3-isopropylmalate + NAD(+) = 4-methyl-2-oxopentanoate + CO2 + NADH [RHEA:32271]
Step 4 of 4: branched-chain-amino-acid transaminase (EC 2.6.1.42). Genes: WG68_12450 (A0A0M2V277)
  L-isoleucine + 2-oxoglutarate = (S)-3-methyl-2-oxopentanoate + L-glutamate [RHEA:24801]
  L-leucine + 2-oxoglutarate = 4-methyl-2-oxopentanoate + L-glutamate [RHEA:18321]
  L-valine + 2-oxoglutarate = 3-methyl-2-oxobutanoate + L-glutamate [RHEA:24813]

Pathway: L-leucine biosynthesis (amino-acid biosynthesis) in Arsukibacterium ikkense.
